EMBL GEMs Succinimonas amylolytica DSM 2873: Citric Acid Cycle
Organism: Succinimonas amylolytica DSM 2873
9 reactions and 9 genes.
The model file names no subsystems; reactions are grouped by the subsystem or pathway that their identifiers have in BiGG, VMH, KEGG or MetaCyc, so a group may be only a fragment of its pathway.

1. Fumarate reductase (FRD2)
   Fumarate + Menaquinol 8 -> Menaquinone 8 + Succinate  (cytosol)
   Genes: WP_019001018.1 and WP_019001019.1 and WP_019001020.1 and WP_026297749.1

2. Fumarate reductase (FRD3), EC 1.3.99.1
   2-Demethylmenaquinol 8 + Fumarate -> 2-Demethylmenaquinone 8 + Succinate  (cytosol)
   Genes: WP_019001018.1 and WP_019001019.1 and WP_019001020.1 and WP_026297749.1

3. Fumarase (FUM), EC 4.2.1.2
   Fumarate + H2O <-> L-Malate  (cytosol)
   Genes: WP_019001785.1

4. Malate dehydrogenase (MDH), EC 1.1.1.37
   L-Malate + Nicotinamide adenine dinucleotide <-> H+ + Nicotinamide adenine dinucleotide - reduced + Oxaloacetate  (cytosol)
   Genes: WP_019000437.1

5. Citrate synthase (CS), EC 2.3.3.3
   Acetyl-CoA + H2O + Oxaloacetate -> Citrate + Coenzyme A + H+  (cytosol)
   Genes: WP_019001009.1

6. Aconitase (ACONT), EC 4.2.1.3
   Citrate <-> Isocitrate  (cytosol)
   Genes: WP_019000440.1

7. Aconitase (half-reaction B, Isocitrate hydro-lyase) (ACONTb), EC 4.2.1.3
   Cis-Aconitate + H2O <-> Isocitrate  (cytosol)
   Genes: WP_019000440.1

8. Isocitrate dehydrogenase (NADP) (ICDHyr), EC 1.1.1.42
   Isocitrate + Nicotinamide adenine dinucleotide phosphate <-> 2-Oxoglutarate + CO2 + Nicotinamide adenine dinucleotide phosphate - reduced  (cytosol)
   Genes: WP_019001123.1

9. Aconitase (half-reaction A, Citrate hydro-lyase) (ACONTa), EC 4.2.1.3
   Citrate <-> Cis-Aconitate + H2O  (cytosol)
   Genes: WP_019000440.1

Genes: WP_019000440.1, WP_019001009.1, WP_019001018.1, WP_019001019.1, WP_019001020.1, WP_026297749.1, WP_019001785.1, WP_019001123.1, WP_019000437.1